# IgSF CAM signaling - Triticum aestivum (bread wheat)
KEGG pathway taes04517
Organism: Triticum aestivum (bread wheat) (Eukaryotes > Plants > Monocots > Grass family)
Genes are placed on KEGG's reference pathway by orthology. The organism may not use every step.

## Genes
  123068879: shaggy-related protein kinase kappa-like isoform X1 [K03083; EC 2.7.11.26]
  123087695: shaggy-related protein kinase kappa-like isoform X1 [K03083; EC 2.7.11.26]
  123114259: shaggy-related protein kinase kappa-like isoform X1 [K03083; EC 2.7.11.26]
  123123743: shaggy-related protein kinase kappa-like isoform X1 [K03083; EC 2.7.11.26]
  123088151: mitogen-activated protein kinase kinase 1-like [K04368; EC 2.7.12.2]
  123093521: mitogen-activated protein kinase kinase 1 [K04368; EC 2.7.12.2]
  123098798: mitogen-activated protein kinase kinase 1-like [K04368; EC 2.7.12.2]
  100682409: rac-like GTP-binding protein 4 [K04392]
  123054872: uncharacterized protein LOC123054872 [K04392]
  123060794: rac-like GTP-binding protein 1 [K04392]
  123061668: rac-like GTP-binding protein 5 [K04392]
  123062846: rac-like GTP-binding protein 2 [K04392]
  123069356: rac-like GTP-binding protein 1 [K04392]
  123077871: rac-like GTP-binding protein 1 [K04392]
  123128393: rac-like GTP-binding protein 3 [K04392]
  123131904: rac-like GTP-binding protein 6 [K04392]
  123135883: rac-like GTP-binding protein 6 [K04392]
  123138253: rac-like GTP-binding protein 3 [K04392]
  123139099: rac-like GTP-binding protein 5 [K04392]
  123139998: rac-like GTP-binding protein 2 [K04392]
  123143403: rac-like GTP-binding protein 6 [K04392]
  123145512: rac-like GTP-binding protein 3 [K04392]
  123151214: rac-like GTP-binding protein 4 [K04392]
  123162265: rac-like GTP-binding protein 4 [K04392]
  123182549: rac-like GTP-binding protein 5 [K04392]
  123182622: rac-like GTP-binding protein 2 [K04392]
  123043689: actin-related protein 2/3 complex subunit 5A-like [K05754]
  123051557: actin-related protein 2/3 complex subunit 5A-like [K05754]
  123187482: actin-related protein 2/3 complex subunit 5A-like [K05754]
  123087612: actin-related protein 2/3 complex subunit 4 [K05755]
  123114322: actin-related protein 2/3 complex subunit 4-like [K05755]
  123123807: actin-related protein 2/3 complex subunit 4-like [K05755]
  123090123: actin-related protein 2/3 complex subunit 3-like [K05756]
  123101852: actin-related protein 2/3 complex subunit 3-like [K05756]
  123149271: actin-related protein 2/3 complex subunit 3 [K05756]
  123149274: uncharacterized protein LOC123149274 isoform X1 [K05756]
  123157427: actin-related protein 2/3 complex subunit 3 [K05756]
  123161723: actin-related protein 2/3 complex subunit 3-like [K05756]
  123163845: actin-related protein 2/3 complex subunit 3-like isoform X1 [K05756]
  123128992: actin-related protein 2/3 complex subunit 1B-like [K05757]
  123128993: actin-related protein 2/3 complex subunit 1B-like [K05757]
  123139870: actin-related protein 2/3 complex subunit 1B-like isoform X1 [K05757]
  123146172: actin-related protein 2/3 complex subunit 1B-like [K05757]
  123172721: actin-related protein 2/3 complex subunit 1B-like [K05757]
  123175219: actin-related protein 2/3 complex subunit 1B-like [K05757]
  123046136: actin-related protein 2/3 complex subunit 2B-like isoform X1 [K05758]
  123054019: actin-related protein 2/3 complex subunit 2B-like [K05758]
  123061625: actin-related protein 2/3 complex subunit 2A-like [K05758]
  123070246: actin-related protein 2/3 complex subunit 2A-like [K05758]
  123078693: actin-related protein 2/3 complex subunit 2A-like [K05758]
  123189905: actin-related protein 2/3 complex subunit 2B-like [K05758]
  123154914: afadin- and alpha-actinin-binding protein-like isoform X1 [K06085]
  123156851: afadin- and alpha-actinin-binding protein-like isoform X1 [K06085]
  123165005: afadin- and alpha-actinin-binding protein-like isoform X1 [K06085]
  123062757: 3-phosphoinositide-dependent protein kinase 1-like [K06276; EC 2.7.11.1]
  123071582: 3-phosphoinositide-dependent protein kinase 2-like [K06276; EC 2.7.11.1]
  123079921: 3-phosphoinositide-dependent protein kinase 2-like isoform X1 [K06276; EC 2.7.11.1]
  100049035: tubulin alpha-3 chain [K07374]
  100049036: tubulin alpha-3 chain [K07374]
  100049037: tubulin alpha-2 chain [K07374]
  100049038: tubulin alpha-2 chain [K07374]
  100049039: tubulin alpha-1 chain [K07374]
  100049054: tubulin alpha-1 chain [K07374]
  123044457: tubulin alpha-1 chain [K07374]
  123064212: tubulin alpha chain [K07374]
  123085153: tubulin alpha-2 chain [K07374]
  123090935: tubulin alpha-3 chain [K07374]
  123092948: tubulin alpha-2 chain-like [K07374]
  123105185: tubulin alpha-2 chain-like [K07374]
  123122988: tubulin alpha-1 chain-like [K07374]
  123141536: tubulin alpha chain isoform X1 [K07374]
  TUBA (543387): tubulin alpha chain [K07374]
  123038379: tubulin beta-1 chain-like isoform X1 [K07375]
  123055669: tubulin beta-1 chain-like [K07375]
  123062345: tubulin beta-2 chain [K07375]
  123064370: uncharacterized protein LOC123064370 isoform X1 [K07375]
  123070672: uncharacterized protein LOC123070672 isoform X1 [K07375]
  123071115: tubulin beta chain [K07375]
  123087340: tubulin beta-8 chain [K07375]
  123093905: tubulin beta-2 chain-like [K07375]
  123095632: tubulin beta-8 chain-like [K07375]
  123099112: tubulin beta-2 chain-like [K07375]
  123102397: tubulin beta-1 chain-like isoform X1 [K07375]
  123102400: uncharacterized protein LOC123102400 isoform X1 [K07375]
  123105255: tubulin beta-4 chain-like [K07375]
  123105434: tubulin beta-6 chain-like isoform X1 [K07375]
  123106070: tubulin beta-2 chain [K07375]
  123113513: tubulin beta-4 chain [K07375]
  123132419: tubulin beta-3 chain [K07375]
  123132824: tubulin beta-1 chain [K07375]
  123136498: tubulin beta-3 chain-like [K07375]
  123137750: tubulin beta-5 chain [K07375]
  123149111: tubulin beta-3 chain-like [K07375]
  123156491: tubulin beta-3 chain-like [K07375]
  123168888: tubulin beta-3 chain-like [K07375]
  123182447: tubulin beta-5 chain [K07375]
  543257: tubulin beta-1 chain [K07375]
  543258: tubulin beta-2 chain [K07375]
  543260: tubulin beta-4 chain [K07375]
  543261: tubulin beta-5 chain [K07375]
  543262: tubulin beta-8 chain [K07375]
  543473: tubulin beta-3 chain [K07375]
  123041792: dynein light chain 1, cytoplasmic-like [K10418]
  123043813: dynein light chain LC6, flagellar outer arm-like [K10418]
  123045682: uncharacterized protein LOC123045682 [K10418]
  123053556: uncharacterized protein LOC123053556 [K10418]
  123058588: dynein light chain LC6, flagellar outer arm-like [K10418]
  123060979: dynein light chain 1, cytoplasmic-like [K10418]
  123065692: dynein light chain LC6, flagellar outer arm-like [K10418]
  123069563: dynein light chain 1, cytoplasmic-like [K10418]
  123074774: dynein light chain LC6, flagellar outer arm-like [K10418]
  123078052: dynein light chain 1, cytoplasmic-like [K10418]
  123083223: dynein light chain LC6, flagellar outer arm-like [K10418]
  123083228: dynein light chain LC6, flagellar outer arm-like [K10418]
  123088127: dynein light chain LC6, flagellar outer arm-like [K10418]
  123100080: dynein light chain LC6, flagellar outer arm-like [K10418]
  123116752: dynein light chain LC6, flagellar outer arm-like [K10418]
  123130925: dynein light chain LC6, flagellar outer arm-like [K10418]
  123137130: dynein 11 kDa light chain, flagellar outer arm-like [K10418]
  123138155: dynein light chain 1, cytoplasmic-like [K10418]
  123141763: dynein light chain 1, cytoplasmic-like [K10418]
  123144652: dynein 11 kDa light chain, flagellar outer arm-like [K10418]
  123151228: dynein light chain LC6, flagellar outer arm-like [K10418]
  123168536: dynein light chain LC6, flagellar outer arm-like [K10418]
  123169663: dynein light chain LC6, flagellar outer arm-like [K10418]
  123185268: dynein light chain LC6, flagellar outer arm-like [K10418]
  123189448: uncharacterized protein LOC123189448 [K10418]
  123062644: actin-related protein 2 isoform X1 [K17260]
  123071467: actin-related protein 2-like [K17260]
  123079803: actin-related protein 2 [K17260]
  123127605: actin-related protein 3 isoform X1 [K18584]
  123137346: actin-related protein 3-like isoform X1 [K18584]
  123144706: actin-related protein 3 isoform X1 [K18584]
  123147474: actin-related protein 3-like [K18584]
  123162128: actin-related protein 3-like [K18584]
  123165209: actin-related protein 3-like isoform X1 [K18584]
